Pyridoxal 5'-phosphate salvage in Sodalis praecaptivus

Class: Cofactor metabolism. Proteins placed by automatic annotation (unreviewed entries).

Sub-pathway: pyridoxal 5'-phosphate from pyridoxal
Step 1 of 1: pyridoxal kinase (EC 2.7.1.35). Genes: pdxY (Sant_2032, W0HX47)
  pyridoxal + ATP = pyridoxal 5'-phosphate + ADP + H(+) [RHEA:10224]

Sub-pathway: pyridoxal 5'-phosphate from pyridoxine 5'-phosphate
Step 1 of 1: pyridoxal 5'-phosphate synthase (EC 1.4.3.5). Genes: pdxH (Sant_2034, W0HTJ2)
  pyridoxine 5'-phosphate + O2 = pyridoxal 5'-phosphate + H2O2 [RHEA:15149]
  pyridoxamine 5'-phosphate + O2 + H2O = pyridoxal 5'-phosphate + H2O2 + NH4(+) [RHEA:15817]
